Oxidoreductases: acting on the CH-CH group of donors (EC 1.3) in the metabolic network rhea_BRADU of Bradyrhizobium diazoefficiens (strain JCM 10833 / BCRC 13528 / IAM 13628 / NBRC 14792 / USDA 110)

- pyrroloquinoline-quinone synthase: H(+) + pyrroloquinoline quinone + 2 H2O2 + 2 H2O <=> 6-(2-amino-2-carboxyethyl)-7,8-dioxo-1,2,3,4,7,8-hexahydroquinoline-2,4-dicarboxylate + 3 O2 [generic compartment 1]. Genes: pqqC. EC 1.3.3.11
- UDP-N-acetylmuramate dehydrogenase: UDP-N-acetyl-alpha-D-muramate + NADP(+) <=> NADPH + H(+) + UDP-N-acetyl-3-O-(1-carboxyvinyl)-alpha-D-glucosamine [generic compartment 1]. Genes: murB. EC 1.3.1.98
- dihydroorotate dehydrogenase (quinone): (S)-dihydroorotate + a quinone <=> orotate + a quinol [generic compartment 1]. Genes: AAV28_RS02565. EC 1.3.5.2
- coproporphyrinogen dehydrogenase: 2 5'-deoxyadenosine + 2 CO2 + protoporphyrinogen IX + 2 L-methionine <=> 2 S-adenosyl-L-methionine + coproporphyrinogen III [generic compartment 1]. Genes: hemN. EC 1.3.98.3
- coproporphyrinogen oxidase: 2 CO2 + protoporphyrinogen IX + 2 H2O <=> 2 H(+) + O2 + coproporphyrinogen III [generic compartment 1]. Genes: bll2481. EC 1.3.3.3
